Protein modification > phosphorylation > CMGC protein kinase superfamily > protein kinase (MAPK)
Dioscorea dumetorum, MapMan bin assignment (PLAZA 5.0)

Identifier: 18.4.3.6
Parent bin: Protein modification > phosphorylation > CMGC protein kinase superfamily

Genes assigned to this bin (18):
- DDU059G0153
- DDU215G0002
- DDU272G0071
- DDU315G0006
- DDU317G0006
- DDU479G0217
- DDU512G0020
- DDU550G0788
- DDU556G0026
- DDU556G0254
- DDU556G0459
- DDU613G0299
- DDU613G0510
- DDU613G0813
- DDU622G0001
- DDU625G0004
- DDU681G0138
- DDU799G0002
